Vgll3
Organism: Mus musculus (translated from human by orthology)
Evidence: text mining, prediction, high-throughput screens or automatic expansion of pathway diagrams; not curated as such by hand
Identifier: E9Q1Y1

Text-mined or predicted regulation:
- Myf5 (Myogenic factor 5) induces transcription of Vgll3 [GEREDB; PMID 19118645]
- Transcription factors without a cited paper, each regulates transcription of Vgll3: Ctcf, Foxp1, Gata2, Gata3, Runx1, Sox2, Stat1, Tp53 [PAZAR, DoRothEA confidence D]; Fos, Prdm1 [ReMap, DoRothEA confidence D]; Mitf [ARACNe-GTEx, PAZAR, DoRothEA confidence D]